Nucleotide metabolism > pyrimidines > catabolism > beta-ureidopropionase (PYD3)
Actinidia chinensis, MapMan bin assignment (PLAZA 5.0)

Identifier: 6.2.4.5
Parent bin: Nucleotide metabolism > pyrimidines > catabolism

Genes assigned to this bin (1):
- Actinidia02394
